Pathway: Glycolysis / Gluconeogenesis - Paracoccus denitrificans
KEGG pathway pde00010
Organism: Paracoccus denitrificans (Prokaryotes > Bacteria > Alphaproteobacteria > Paracoccus)
Projected from a reference pathway through KEGG orthologs, so not all of it need apply to this organism.
Class: Metabolism > Carbohydrate metabolism

Glycolysis (Embden-Meyerhof pathway), glucose => pyruvate (module M00001, complete in this genome):
Step 1: alpha-D-Glucose => alpha-D-Glucose 6-phosphate. ATP + alpha-D-Glucose <=> ADP + alpha-D-Glucose 6-phosphate (R01786, EC 2.7.1.2). Catalysed by glucokinase: Pden_2680.
Step 2: alpha-D-Glucose 6-phosphate <=> D-Fructose 6-phosphate (R13199, EC 5.3.1.9). Catalysed by glucose-6-phosphate isomerase: Pden_1950.
Step 3: D-Fructose 6-phosphate => D-Fructose 1,6-bisphosphate. ATP + D-Fructose 6-phosphate <=> ADP + D-Fructose 1,6-bisphosphate (R00756, EC 2.7.1.11). Catalysed by 6-phosphofructokinase 2: Pden_0882.
Step 4: D-Fructose 1,6-bisphosphate <=> Glycerone phosphate + D-Glyceraldehyde 3-phosphate (R01068, EC 4.1.2.13). Catalysed by fructose-bisphosphate aldolase, class II: Pden_1698; fructose-bisphosphate aldolase, class I: Pden_1920.
Step 5: Glycerone phosphate <=> D-Glyceraldehyde 3-phosphate. D-Glyceraldehyde 3-phosphate <=> Glycerone phosphate (R01015, EC 5.3.1.1). Catalysed by triosephosphate isomerase (TIM): Pden_4305.
Step 6: D-Glyceraldehyde 3-phosphate <=> 3-Phospho-D-glyceroyl phosphate. D-Glyceraldehyde 3-phosphate + Orthophosphate + NAD+ <=> 3-Phospho-D-glyceroyl phosphate + NADH + H+ (R01061, EC 1.2.1.12). Catalysed by glyceraldehyde 3-phosphate dehydrogenase (phosphorylating): Pden_1060, Pden_4465.
Step 7: 3-Phospho-D-glyceroyl phosphate <=> 3-Phospho-D-glycerate. ATP + 3-Phospho-D-glycerate <=> ADP + 3-Phospho-D-glyceroyl phosphate (R01512, EC 2.7.2.3). Catalysed by phosphoglycerate kinase: Pden_1918.
Step 8: 3-Phospho-D-glycerate <=> 2-Phospho-D-glycerate. 2-Phospho-D-glycerate <=> 3-Phospho-D-glycerate (R01518, EC 5.4.2.12). Catalysed by 2,3-bisphosphoglycerate-independent phosphoglycerate mutase: Pden_2506.
Step 9: 2-Phospho-D-glycerate <=> Phosphoenolpyruvate. 2-Phospho-D-glycerate <=> Phosphoenolpyruvate + H2O (R00658, EC 4.2.1.11). Catalysed by enolase 1/2/3: Pden_4060.
Step 10: Phosphoenolpyruvate => Pyruvate. ATP + Pyruvate <=> ADP + Phosphoenolpyruvate (R00200, EC 2.7.1.40). Catalysed by pyruvate kinase: Pden_2276.

Gluconeogenesis, oxaloacetate => fructose-6P (module M00003, complete in this genome):
Step 1: Oxaloacetate => Phosphoenolpyruvate. ATP + Oxaloacetate <=> ADP + Phosphoenolpyruvate + CO2 (R00341, EC 4.1.1.49). Catalysed by phosphoenolpyruvate carboxykinase (ATP): Pden_2852.
Step 2: Phosphoenolpyruvate <=> 2-Phospho-D-glycerate. Reaction R00658 (Pden_4060), as in step 9 of module M00001.
Step 3: 2-Phospho-D-glycerate <=> 3-Phospho-D-glycerate. Reaction R01518 (Pden_2506), as in step 8 of module M00001.
Step 4: 3-Phospho-D-glycerate <=> 3-Phospho-D-glyceroyl phosphate. Reaction R01512 (Pden_1918), as in step 7 of module M00001.
Step 5: 3-Phospho-D-glyceroyl phosphate <=> D-Glyceraldehyde 3-phosphate. Reaction R01061 (Pden_1060, Pden_4465), as in step 6 of module M00001.
Step 6: D-Glyceraldehyde 3-phosphate <=> Glycerone phosphate. Reaction R01015 (Pden_4305), as in step 5 of module M00001.
Step 7: Glycerone phosphate + D-Glyceraldehyde 3-phosphate <=> D-Fructose 1,6-bisphosphate. Reaction R01068 (Pden_1698, Pden_1920), as in step 4 of module M00001.
Step 8: D-Fructose 1,6-bisphosphate => D-Fructose 6-phosphate. D-Fructose 1,6-bisphosphate + H2O <=> D-Fructose 6-phosphate + Orthophosphate (R00762, EC 3.1.3.11). Catalysed by fructose-1,6-bisphosphatase I: Pden_1695; fructose-1,6-bisphosphatase II / sedoheptulose-1,7-bisphosphatase: Pden_1876.

Pyruvate oxidation, pyruvate => acetyl-CoA (module M00307, complete in this genome):
Step 1: Pyruvate + Thiamin diphosphate => 2-(alpha-Hydroxyethyl)thiamine diphosphate. Pyruvate + Thiamin diphosphate <=> 2-(alpha-Hydroxyethyl)thiamine diphosphate + CO2 (R00014, EC 1.2.4.1). Catalysed by pyruvate dehydrogenase E1 component subunit alpha: Pden_3892; pyruvate dehydrogenase E1 component subunit beta: Pden_3891.
Step 2: 2-(alpha-Hydroxyethyl)thiamine diphosphate + Enzyme N6-(lipoyl)lysine <=> [Dihydrolipoyllysine-residue acetyltransferase] S-acetyldihydrolipoyllysine + Thiamin diphosphate (R03270, EC 1.2.4.1). Catalysed by pyruvate dehydrogenase E1 component subunit alpha: Pden_3892; pyruvate dehydrogenase E1 component subunit beta: Pden_3891.
Step 3: [Dihydrolipoyllysine-residue acetyltransferase] S-acetyldihydrolipoyllysine <=> Acetyl-CoA + Enzyme N6-(dihydrolipoyl)lysine. Acetyl-CoA + Enzyme N6-(dihydrolipoyl)lysine <=> CoA + [Dihydrolipoyllysine-residue acetyltransferase] S-acetyldihydrolipoyllysine (R02569, EC 2.3.1.12). Catalysed by pyruvate dehydrogenase E2 component (dihydrolipoyllysine-residue acetyltransferase): Pden_4983, Pden_3890.
  Alternative to steps 1-3: Pyruvate => Acetyl-CoA. Pyruvate + CoA + NAD+ <=> Acetyl-CoA + CO2 + NADH + H+ (R00209, EC 1.2.1.104). Catalysed by pyruvate dehydrogenase E1 component subunit alpha: Pden_3892; pyruvate dehydrogenase E1 component subunit beta: Pden_3891; dihydrolipoyl dehydrogenase: Pden_0611, Pden_0551, Pden_4760; pyruvate dehydrogenase E2 component (dihydrolipoyllysine-residue acetyltransferase): Pden_4983, Pden_3890.
Step 4: Enzyme N6-(dihydrolipoyl)lysine <=> Enzyme N6-(lipoyl)lysine. Enzyme N6-(dihydrolipoyl)lysine + NAD+ <=> Enzyme N6-(lipoyl)lysine + NADH + H+ (R07618, EC 1.8.1.4). Catalysed by dihydrolipoyl dehydrogenase: Pden_0611, Pden_0551, Pden_4760.

Further reactions:
  alpha-D-Glucose <=> beta-D-Glucose (R01602, EC 5.1.3.3). Catalysed by aldose 1-epimerase: Pden_2751.
  beta-D-Glucose => beta-D-Glucose 6-phosphate. ATP + beta-D-Glucose <=> ADP + beta-D-Glucose 6-phosphate (R01600, EC 2.7.1.2). Catalysed by glucokinase: Pden_2680.
  alpha-D-Glucose 6-phosphate <=> beta-D-Glucose 6-phosphate (R02739, EC 5.3.1.9). Catalysed by glucose-6-phosphate isomerase: Pden_1950.
  alpha-D-Glucose 6-phosphate <=> beta-D-Fructose 6-phosphate (R02740, EC 5.3.1.9). Catalysed by glucose-6-phosphate isomerase: Pden_1950.
  Pyruvate <=> Phosphoenolpyruvate. ATP + Pyruvate + Orthophosphate <=> AMP + Phosphoenolpyruvate + Diphosphate (R00206, EC 2.7.9.1). Catalysed by pyruvate, orthophosphate dikinase: Pden_0541.
  Acetate => Acetyl-CoA. ATP + Acetate + CoA <=> AMP + Diphosphate + Acetyl-CoA (R00235, EC 6.2.1.1). Catalysed by acetyl-CoA synthetase: Pden_4550, Pden_4213, Pden_2909.
  Acetaldehyde <=> Acetate. Acetaldehyde + NAD+ + H2O <=> Acetate + NADH + H+ (R00710, EC 1.2.1.3). Catalysed by aldehyde dehydrogenase (NAD+): Pden_3898, Pden_2755, Pden_1254, Pden_4971, Pden_3260, Pden_3228, Pden_3211.
  Acetaldehyde <=> Acetate. Acetaldehyde + NADP+ + H2O <=> Acetate + NADPH + H+ (R00711, EC 1.2.1.-). Catalysed by aldehyde dehydrogenase: Pden_2366.
  Ethanol <=> Acetaldehyde. Ethanol + NADP+ <=> Acetaldehyde + NADPH + H+ (R00746, EC 1.1.1.2). Catalysed by alcohol dehydrogenase (NADP+): Pden_3212.
  Ethanol <=> Acetaldehyde. Ethanol + NAD+ <=> Acetaldehyde + NADH + H+ (R00754, EC 1.1.1.1). Catalysed by S-(hydroxymethyl)glutathione dehydrogenase / alcohol dehydrogenase: Pden_0016; alcohol dehydrogenase, propanol-preferring: Pden_4206, Pden_2367.
  D-Glucose 1-phosphate <=> alpha-D-Glucose 6-phosphate (R00959, EC 5.4.2.2). Catalysed by phosphoglucomutase: Pden_4423.
  Ethanol <=> Acetaldehyde. Ethanol + 2 Ferricytochrome cL <=> Acetaldehyde + 2 Ferrocytochrome cL + 2 H+ (R09127, EC 1.1.2.7). Catalysed by methanol dehydrogenase (cytochrome c) subunit 1: Pden_2993; methanol dehydrogenase (cytochrome c) subunit 2: Pden_2996.

Modules complete in this genome:
  Glycolysis, core module involving three-carbon compounds (M00002)
  Gluconeogenesis, oxaloacetate => fructose-6P (M00003)
  Glycolysis (Embden-Meyerhof pathway), glucose => pyruvate (M00001)
  Pyruvate oxidation, pyruvate => acetyl-CoA (M00307)
